One subsystem of EMBL GEMs Catenovulum agarivorans YM01, a genome-scale metabolic model of Catenovulum agarivorans YM01: 5 reactions and 6 genes.
The model file names no subsystems; reactions are grouped by the subsystem or pathway that their identifiers have in BiGG, VMH, KEGG or MetaCyc, so a group may be only a fragment of its pathway.

1. L-alanine dehydrogenase, EC 1.4.1.1
   L-Alanine + H2O + Nicotinamide adenine dinucleotide => H+ + Nicotinamide adenine dinucleotide - reduced + Ammonium + Pyruvate  (cytosol)
   Genes: WP_016955305.1

2. Carboxyspermidine dehydrogenase, EC 1.5.1.43
   L-Aspartate 4-semialdehyde + H+ + Nicotinamide adenine dinucleotide phosphate - reduced + Putrescine => H2O + Nicotinamide adenine dinucleotide phosphate + Carboxyspermidine  (cytosol)
   Genes: WP_016955734.1

3. Carboxynorspermidine decarboxylase, EC 4.1.1.96
   H+ + Carboxyspermidine => CO2 + Spermidine  (cytosol)
   Genes: WP_016955735.1

4. Ornithine transacetylase, EC 2.3.1.35
   N2-Acetyl-L-ornithine + L-Glutamate <=> N-Acetyl-L-glutamate + Ornithine  (cytosol)
   Genes: WP_016957309.1 or WP_016957894.1

5. Phosphoserine:homoserine phosphotransferase
   L-Homoserine + O-Phospho-L-serine => O-Phospho-L-homoserine + L-Serine  (cytosol)
   Genes: WP_016957510.1

Genes: WP_016955305.1, WP_016955735.1, WP_016955734.1, WP_016957309.1, WP_016957894.1, WP_016957510.1

Subsystem: Amino Acid Metabolism